EMBL GEMs Reichenbachiella faecimaris DSM 26133: Transport, Outer Membrane Porin
Organism: Reichenbachiella faecimaris DSM 26133
73 reactions and 5 genes.
The model file names no subsystems; reactions are grouped by the subsystem or pathway that their identifiers have in BiGG, VMH, KEGG or MetaCyc, so a group may be only a fragment of its pathway.

- D-Glycerate 2-phosphate [extracellular space] <=> D-Glycerate 2-phosphate [periplasm]. D Glycerate 2 phosphate transport via diffusion extracellular to periplasm, encoded by WP_084372824.1.
- 3-Phospho-D-glycerate [extracellular space] <=> 3-Phospho-D-glycerate [periplasm]. 3 Phospho D glycerate transport via diffusion extracellular to periplasm, encoded by WP_084372824.1.
- 5-Dehydro-D-gluconate [extracellular space] <=> 5-Dehydro-D-gluconate [periplasm]. 5-Dehydro-D-gluconate transport via diffusion (extracellular to periplasm), no gene assigned.
- Cis-Aconitate [extracellular space] <=> Cis-Aconitate [periplasm]. Cisaconitat transport via diffusion extracellular to periplasm, encoded by WP_084372824.1.
- Acetate [extracellular space] <=> Acetate [periplasm]. Acetate transport via diffusion (extracellular to periplasm), encoded by WP_084370435.1 or WP_084374130.1.
- D-Alanyl-D-alanine [extracellular space] <=> D-Alanyl-D-alanine [periplasm]. D-alanyl-D-alanine (DalaDala) transport via diffusion (extracellular to periplasm), no gene assigned.
- L-Arabinose [extracellular space] <=> L-Arabinose [periplasm]. L-arabinose transport via diffusion (extracellular to periplasm), no gene assigned.
- L-Asparagine [extracellular space] <=> L-Asparagine [periplasm]. L-asparagine transport via diffusion (extracellular to periplasm), no gene assigned.
- Butyrate (n-C4:0) [extracellular space] <=> Butyrate (n-C4:0) [periplasm]. Butyrate transport via diffusion (extracellular to periplasm), encoded by WP_084370435.1 or WP_084374130.1.
- Calcium [extracellular space] <=> Calcium [periplasm]. Calcium (Ca+2) transport via diffusion (extracellular to periplasm) (EC 3.6.3.8), encoded by WP_084370435.1 or WP_084374130.1.
- Cadmium [extracellular space] <=> Cadmium [periplasm]. Cadmium (Cd+2) transport via diffusion (extracellular to periplasm), encoded by WP_084370435.1 or WP_084374130.1.
- Cys-Gly [extracellular space] <=> Cys-Gly [periplasm]. L-Cysteinylglycine transport via diffusion (extracellular to periplasm), no gene assigned.
- Cellobiose [extracellular space] <=> Cellobiose [periplasm]. Cellobiose transport transport via diffusion extracellular to periplasm, encoded by WP_084371522.1 or WP_084372824.1.
- Cellobiose [periplasm] => Cellobiose [cytosol]. Cellobiose transport via permease, no gene assigned.
- Chloride [extracellular space] <=> Chloride [periplasm]. Chloride (Cl-1) transport via diffusion (extracellular to periplasm), encoded by WP_084370435.1 or WP_084374130.1.
- CO2 [extracellular space] <=> CO2 [periplasm]. CO2 transport via diffusion (extracellular to periplasm), encoded by WP_084370435.1 or WP_084374130.1.
- Co2+ [extracellular space] <=> Co2+ [periplasm]. Cobalt (Co+2) transport via diffusion (extracellular to periplasm), encoded by WP_084370435.1 or WP_084374130.1.
- Cu2+ [extracellular space] <=> Cu2+ [periplasm]. Copper (Cu+2) transport via diffusion (extracellular to periplasm), encoded by WP_084370435.1 or WP_084374130.1.
- L-Cysteine [extracellular space] <=> L-Cysteine [periplasm]. L-cysteine transport via diffusion (extracellular to periplasm), no gene assigned.
- D Arabinose [extracellular space] <=> D Arabinose [periplasm]. D-arabinose transport via diffusion (extracellular to periplasm), encoded by WP_084371522.1 or WP_084372824.1.
- Decanoate (n-C10:0) [extracellular space] <=> Decanoate (n-C10:0) [periplasm]. Decanoate transport via diffusion (extracellular to periplasm), no gene assigned.
- Deoxyribose [extracellular space] <=> Deoxyribose [periplasm]. Deoxyribose transport via diffusion extracellular to periplasm, encoded by WP_084372824.1.
- Ethanol [extracellular space] <=> Ethanol [periplasm]. Ethanol transport via diffusion (extracellular to periplasm), encoded by WP_084370435.1 or WP_084374130.1.
- Fe2+ [extracellular space] <=> Fe2+ [periplasm]. Iron (II) transport via diffusion (extracellular to periplasm), encoded by WP_084370435.1 or WP_084374130.1.
- Fe3+ [extracellular space] <=> Fe3+ [periplasm]. Iron (III) transport via diffusion (extracellular to periplasm), encoded by WP_084370435.1 or WP_084374130.1.
- Formamide [extracellular space] <=> Formamide [periplasm]. Formamide transport via diffusion extracellular to periplasm, encoded by WP_084372824.1.
- Formate [extracellular space] <=> Formate [periplasm]. Formate transport via diffusion (extracellular to periplasm), encoded by WP_084370435.1 or WP_084374130.1.
- D-Fructose [extracellular space] <=> D-Fructose [periplasm]. D-fructose transport via diffusion (extracellular to periplasm), no gene assigned.
- L-Fucose [extracellular space] <=> L-Fucose [periplasm]. L-fucose transport via diffusion (extracellular to periplasm), no gene assigned.
- D-Galactose [extracellular space] <=> D-Galactose [periplasm]. D-galactose transport via diffusion (extracellular to periplasm), no gene assigned.
- D-Galacturonate [extracellular space] <=> D-Galacturonate [periplasm]. D-galacturonate transport via diffusion (extracellular to periplasm), encoded by WP_084370435.1 or WP_084374130.1.
- D-Glucuronate [extracellular space] <=> D-Glucuronate [periplasm]. D-glucuronat transport via diffusion (extracellular to periplasm), encoded by WP_084370435.1 or WP_084374130.1.
- L-Glutamine [extracellular space] <=> L-Glutamine [periplasm]. L-glutamine transport via diffusion (extracellular to periplasm), no gene assigned.
- Glycerol [extracellular space] <=> Glycerol [periplasm]. Glycerol transport via diffusion (extracellular to periplasm), encoded by WP_084370435.1 or WP_084374130.1.
- Reduced glutathione [extracellular space] <=> Reduced glutathione [periplasm]. Glutathione transport via diffusion (extracellular to periplasm), no gene assigned.
- H2O [extracellular space] <=> H2O [periplasm]. H2O transport via diffusion (extracellular to periplasm), encoded by WP_084370435.1 or WP_084370476.1 or WP_084374130.1 (can also be spontaneous).
- Hydrogen sulfide [extracellular space] <=> Hydrogen sulfide [periplasm]. H2s transport via diffusion (extracellular to periplasm), no gene assigned.
- H2 [extracellular space] <=> H2 [periplasm]. Hydrogen transport via diffusion (extracellular to periplasm), encoded by WP_084370435.1 or WP_084374130.1.
- H+ [extracellular space] <=> H+ [periplasm]. Proton transport via diffusion (extracellular to periplasm), encoded by WP_084370435.1 or WP_084374130.1.
- Hexanoate (n-C6:0) [extracellular space] <=> Hexanoate (n-C6:0) [periplasm]. Hexanoate transport via diffusion (extracellular to periplasm), no gene assigned.
- Hypoxanthine [extracellular space] <=> Hypoxanthine [periplasm]. Hypoxanthine transport via diffusion (extracellular to periplasm), encoded by WP_084370435.1 or WP_084374130.1.
- Isocitrate [extracellular space] <=> Isocitrate [periplasm]. Citrate transport via diffusion extracellular to periplasm, encoded by WP_084372824.1.
- L-Idonate [extracellular space] <=> L-Idonate [periplasm]. L-idonate transport via diffusion (extracellular to periplasm), no gene assigned.
- L-Isoleucine [extracellular space] <=> L-Isoleucine [periplasm]. L-isoleucine transport via diffusion (extracellular to periplasm), encoded by WP_084370435.1 or WP_084374130.1.
- Myo-Inositol [extracellular space] <=> Myo-Inositol [periplasm]. Inositol transport via diffusion (extracellular to periplasm), no gene assigned.
- Potassium [extracellular space] <=> Potassium [periplasm]. Potassium transport via diffusion (extracellular to periplasm), encoded by WP_084370435.1 or WP_084374130.1.
- L-alanine-L-glutamate [extracellular space] <=> L-alanine-L-glutamate [periplasm]. L-alanyl-L-glutamate transport via diffusion (extracellular to periplasm), no gene assigned.
- L-Leucine [extracellular space] <=> L-Leucine [periplasm]. L-leucine transport via diffusion (extracellular to periplasm), encoded by WP_084370435.1 or WP_084374130.1.
- L-Lysine [extracellular space] <=> L-Lysine [periplasm]. L-lysine transport via diffusion (extracellular to periplasm), encoded by WP_084370435.1 or WP_084374130.1.
- Methanol [extracellular space] <=> Methanol [periplasm]. Methanol transport via diffusion (extracellular to periplasm), encoded by WP_084370435.1 or WP_084374130.1.
- Magnesium [extracellular space] <=> Magnesium [periplasm]. Magnesium (Mg+2) transport via diffusion (extracellular to periplasm), encoded by WP_084370435.1 or WP_084374130.1.
- Mn2+ [extracellular space] <=> Mn2+ [periplasm]. Manganese (Mn+2) transport via diffusion (extracellular to periplasm), encoded by WP_084370435.1 or WP_084374130.1.
- Sodium [extracellular space] <=> Sodium [periplasm]. Sodium transport via diffusion (extracellular to periplasm), encoded by WP_084370435.1 or WP_084374130.1.
- Ammonium [extracellular space] <=> Ammonium [periplasm]. Ammonia transport via diffusion (extracellular to periplasm), encoded by WP_084370435.1 or WP_084374130.1 (can also be spontaneous).
- Nickel [extracellular space] <=> Nickel [periplasm]. Nickel transport via diffusion (extracellular to periplasm), encoded by WP_084370435.1 or WP_084374130.1.
- Nitrite [extracellular space] <=> Nitrite [periplasm]. Nitrite transport via diffusion (extracellular to periplasm), encoded by WP_084370435.1 or WP_084374130.1.
- Nitrate [extracellular space] <=> Nitrate [periplasm]. Nitrate transport via diffusion (extracellular to periplasm), encoded by WP_084370435.1 or WP_084374130.1.
- Oxaloacetate [extracellular space] <=> Oxaloacetate [periplasm]. Oxaloacetate transport via diffusion extracellular to periplasm (EC 5.3.2.2), encoded by WP_084372824.1.
- Octanoate (n-C8:0) [extracellular space] <=> Octanoate (n-C8:0) [periplasm]. Octanoate transport via diffusion (extracellular to periplasm), no gene assigned.
- Phosphate [extracellular space] <=> Phosphate [periplasm]. Phosphate transport via diffusion (extracellular to periplasm), encoded by WP_084370435.1 or WP_084374130.1.
- Propionate (n-C3:0) [extracellular space] <=> Propionate (n-C3:0) [periplasm]. Propionate transport via diffusion, encoded by WP_084370435.1 or WP_084374130.1.
- Pyruvate [extracellular space] <=> Pyruvate [periplasm]. Pyruvate transport via diffusion (extracellular to periplasm), encoded by WP_084370435.1 or WP_084374130.1.
- Raffinose [extracellular space] <=> Raffinose [periplasm]. Raffinose transport transport via diffusion extracellular to periplasm, encoded by WP_084371522.1 or WP_084372824.1.
- Sulfite [extracellular space] <=> Sulfite [periplasm]. Sulfite transport via diffusion (extracellular to periplasm), encoded by WP_084370435.1 or WP_084374130.1.
- Sulfate [extracellular space] <=> Sulfate [periplasm]. Sulfate transport via diffusion (extracellular to periplasm), encoded by WP_084370435.1 or WP_084374130.1.
- D-tartrate [extracellular space] <=> D-tartrate [periplasm]. D-tartrate transport via diffusion (extracellular to periplasm), no gene assigned.
- Taurine [extracellular space] <=> Taurine [periplasm]. Taurine transport via diffusion (extracellular to periplasm), encoded by WP_084370435.1 or WP_084374130.1.
- Tetrathionate [extracellular space] <=> Tetrathionate [periplasm]. Tetrathionate transport via diffusion extracellular to periplasm, encoded by WP_084372824.1.
- Trehalose [extracellular space] <=> Trehalose [periplasm]. Trehalose transport via diffusion (extracellular to periplasm), no gene assigned.
- Thiosulfate [extracellular space] <=> Thiosulfate [periplasm]. Thiosulfate transport via diffusion (extracellular to periplasm), encoded by WP_084370435.1 or WP_084374130.1.
- L-Valine [extracellular space] <=> L-Valine [periplasm]. L-valine transport via diffusion (extracellular to periplasm), encoded by WP_084370435.1 or WP_084374130.1.
- D-Xylose [extracellular space] <=> D-Xylose [periplasm]. D-xylose transport via diffusion (extracellular to periplasm), no gene assigned.
- Zinc [extracellular space] <=> Zinc [periplasm]. Zinc (Zn+2) transport via diffusion (extracellular to periplasm), encoded by WP_084370435.1 or WP_084374130.1.

Genes: WP_084372824.1, WP_084370435.1, WP_084374130.1, WP_084371522.1, WP_084370476.1